Pathway: Ether lipid metabolism - Chamaea fasciata (wrentit)
KEGG pathway cfai00565
Organism: Chamaea fasciata (wrentit) (Eukaryotes > Animals > Birds > Passeriformes)
Derived from the reference map by orthology, which does not show that the pathway is active here.
Only part of this genome's gene assignments is listed here.
Class: Metabolism > Lipid metabolism

Sulfoglycolipids biosynthesis, ceramide/1-alkyl-2-acylglycerol => sulfatide/seminolipid (module M00067, complete in this genome)
(1) N-Acylsphingosine => Galactosylceramide. UDP-alpha-D-galactose + N-Acylsphingosine <=> UDP + Galactosylceramide (R01500, EC 2.4.1.47). Catalysed by ceramide galactosyltransferase: UGT8 (136290444), 136293694.
(2) Galactosylceramide => Sulfatide. 3'-Phosphoadenylyl sulfate + Galactosylceramide <=> Adenosine 3',5'-bisphosphate + Sulfatide (R04017, EC 2.8.2.11). Catalysed by galactosylceramide sulfotransferase: GAL3ST1 (136298882).
(3) New starting compound: 1-Alkyl-2-acylglycerol => Galactosyl-1-alkyl-2-acylglycerol. 1-Alkyl-2-acylglycerol + UDP-alpha-D-galactose <=> Galactosyl-1-alkyl-2-acylglycerol + UDP (R10804, EC 2.4.1.47). Catalysed by ceramide galactosyltransferase: UGT8, 136293694.
(4) Galactosyl-1-alkyl-2-acylglycerol => Seminolipid. 3'-Phosphoadenylyl sulfate + Galactosyl-1-alkyl-2-acylglycerol <=> Adenosine 3',5'-bisphosphate + Seminolipid (R10805, EC 2.8.2.11). Catalysed by galactosylceramide sulfotransferase: GAL3ST1.

Further reactions
1-(1-Alkenyl)-sn-glycero-3-phosphocholine => sn-Glycero-3-phosphocholine. 1-(1-Alkenyl)-sn-glycero-3-phosphocholine + H2O <=> Aldehyde + sn-Glycero-3-phosphocholine (R02745, EC 3.3.2.2). Catalysed by alkenylglycerophosphocholine hydrolase: TMEM86A (136292238).
sn-Glycero-3-phosphoethanolamine => 1-(1-Alkenyl)-sn-glycero-3-phosphoethanolamine. 1-(1-Alkenyl)-sn-glycero-3-phosphoethanolamine + H2O <=> Aldehyde + sn-Glycero-3-phosphoethanolamine (R03415, EC 3.3.2.2). Catalysed by alkenylglycerophosphocholine hydrolase: TMEM86A.
O-1-Alk-1-enyl-2-acyl-sn-glycero-3-phosphoethanolamine => 1-(1-Alkenyl)-sn-glycero-3-phosphoethanolamine. O-1-Alk-1-enyl-2-acyl-sn-glycero-3-phosphoethanolamine + H2O <=> 1-(1-Alkenyl)-sn-glycero-3-phosphoethanolamine + Carboxylate (R07379, EC 3.1.1.4). Catalysed by secretory phospholipase A2: 136285847, PLA2G12A (136291296), PLA2G12B (136294221), PLA2G10 (136298037), PLA2G1B (136298772), 136300563, 136300564; phospholipase B1, membrane-associated: PLB1 (136287648); cytosolic phospholipase A2: PLA2G4A (136294458); calcium-independent phospholipase A2: PLA2G6 (136289879).
1-(1-Alkenyl)-sn-glycero-3-phosphoethanolamine => 1-(1-Alkenyl)-sn-glycerol. 1-(1-Alkenyl)-sn-glycero-3-phosphoethanolamine + H2O <=> 1-(1-Alkenyl)-sn-glycerol + Ethanolamine phosphate (R07380, EC 3.1.4.-). Catalysed by ectonucleotide pyrophosphatase/phosphodiesterase family member 6: ENPP6 (136291144).
1-(1-Alkenyl)-sn-glycero-3-phosphoethanolamine => 1-(1-Alkenyl)-sn-glycero-3-phosphate. 1-(1-Alkenyl)-sn-glycero-3-phosphoethanolamine + H2O <=> 1-(1-Alkenyl)-sn-glycero-3-phosphate + Ethanolamine (R07388, EC 3.1.4.39). Catalysed by ectonucleotide pyrophosphatase/phosphodiesterase family member 2: ENPP2 (136285570); lysophospholipase D: GDPD1 (136299859).
O-1-Alk-1-enyl-2-acyl-sn-glycero-3-phosphoethanolamine <=> 1-Alkenyl-2-acylglycerol. O-1-Alk-1-enyl-2-acyl-sn-glycero-3-phosphoethanolamine + CMP <=> 1-Alkenyl-2-acylglycerol + CDP-ethanolamine (R07384, EC 2.7.8.1). Catalysed by ethanolaminephosphotransferase: SELENOI (136287425), 136288477; choline/ethanolamine phosphotransferase: CEPT1 (136301249).
O-1-Alk-1-enyl-2-acyl-sn-glycero-3-phosphoethanolamine => 2-Acyl-1-(1-alkenyl)-sn-glycero-3-phosphate. O-1-Alk-1-enyl-2-acyl-sn-glycero-3-phosphoethanolamine + H2O <=> 2-Acyl-1-(1-alkenyl)-sn-glycero-3-phosphate + Ethanolamine (R07385, EC 3.1.4.4). Catalysed by phospholipase D1/2: PLD1 (136295261); phospholipase D3/4: PLD4 (136292766).
1-Alkyl-2-acetyl-sn-glycerol => 2-Acetyl-1-alkyl-sn-glycero-3-phosphocholine. CDP-choline + 1-Alkyl-2-acetyl-sn-glycerol <=> CMP + 2-Acetyl-1-alkyl-sn-glycero-3-phosphocholine (R04321, EC 2.7.8.2). Catalysed by choline/ethanolamine phosphotransferase: CEPT1.
2-Acetyl-1-alkyl-sn-glycero-3-phosphocholine => 1-Organyl-2-lyso-sn-glycero-3-phosphocholine. 2-Acetyl-1-alkyl-sn-glycero-3-phosphocholine + H2O <=> 1-Organyl-2-lyso-sn-glycero-3-phosphocholine + Acetate (R04452, EC 3.1.1.47). Catalysed by platelet-activating factor acetylhydrolase IB subunit alpha: PAFAH1B1 (136299766); platelet-activating factor acetylhydrolase IB subunit beta/gamma: PAFAH1B2 (136300787).
1-Organyl-2-lyso-sn-glycero-3-phosphocholine => 2-Acetyl-1-alkyl-sn-glycero-3-phosphocholine. Acetyl-CoA + 1-Organyl-2-lyso-sn-glycero-3-phosphocholine <=> CoA + 2-Acetyl-1-alkyl-sn-glycero-3-phosphocholine (R03437, EC 2.3.1.67). Catalysed by lysophosphatidylcholine acyltransferase / lyso-PAF acetyltransferase: LPCAT1 (136290642), LPCAT2 (136295867).
1-Organyl-2-lyso-sn-glycero-3-phosphocholine => 1-Radyl-2-acyl-sn-glycero-3-phosphocholine. Acyl-CoA + 1-Organyl-2-lyso-sn-glycero-3-phosphocholine <=> CoA + 1-Radyl-2-acyl-sn-glycero-3-phosphocholine (R03438, EC 2.3.1.23). Catalysed by lysophosphatidylcholine acyltransferase / lyso-PAF acetyltransferase: LPCAT1, LPCAT2.
1-Radyl-2-acyl-sn-glycero-3-phosphocholine => 1-Organyl-2-lyso-sn-glycero-3-phosphocholine. 1-Radyl-2-acyl-sn-glycero-3-phosphocholine + H2O <=> 1-Organyl-2-lyso-sn-glycero-3-phosphocholine + Carboxylate (R07387, EC 3.1.1.4). Catalysed by secretory phospholipase A2: 136285847, PLA2G12A, PLA2G12B, PLA2G10, PLA2G1B, 136300563, 136300564; phospholipase B1, membrane-associated: PLB1; cytosolic phospholipase A2: PLA2G4A; calcium-independent phospholipase A2: PLA2G6.
2-Acyl-1-alkyl-sn-glycero-3-phosphate => 1-Alkyl-2-acylglycerol. 2-Acyl-1-alkyl-sn-glycero-3-phosphate + H2O <=> 1-Alkyl-2-acylglycerol + Orthophosphate (R04162, EC 3.1.3.4). Catalysed by phospholipid phosphatase: PLPP1 (136288245), PLPP3 (136294792), PLPP2 (136302384).
1-Alkyl-2-acylglycerol => 1-Alkyl-2-acylglycerophosphoethanolamine. CDP-ethanolamine + 1-Alkyl-2-acylglycerol <=> CMP + 1-Alkyl-2-acylglycerophosphoethanolamine (R06364, EC 2.7.8.1). Catalysed by ethanolaminephosphotransferase: SELENOI, 136288477; choline/ethanolamine phosphotransferase: CEPT1.
1-Alkyl-2-acylglycerophosphoethanolamine => O-1-Alk-1-enyl-2-acyl-sn-glycero-3-phosphoethanolamine. 1-Alkyl-2-acylglycerophosphoethanolamine + 2 Ferrocytochrome b5 + Oxygen + 2 H+ <=> O-1-Alk-1-enyl-2-acyl-sn-glycero-3-phosphoethanolamine + 2 Ferricytochrome b5 + 2 H2O (R04571, EC 1.14.19.77). Catalysed by plasmanylethanolamine desaturase: PEDS1 (136298133).
1-Alkyl-2-acylglycerol => 1-Radyl-2-acyl-sn-glycero-3-phosphocholine. 1-Alkyl-2-acylglycerol + CDP-choline <=> 1-Radyl-2-acyl-sn-glycero-3-phosphocholine + CMP (R07389, EC 2.7.8.2). Catalysed by choline/ethanolamine phosphotransferase: CEPT1.
Acylglycerone phosphate => O-Alkylglycerone phosphate. Acylglycerone phosphate + Long-chain alcohol <=> O-Alkylglycerone phosphate + Long-chain acid anion (R04311, EC 2.5.1.26). Catalysed by alkyldihydroxyacetonephosphate synthase: AGPS (136293278).

Modules complete in this genome
Sulfoglycolipids biosynthesis, ceramide/1-alkyl-2-acylglycerol => sulfatide/seminolipid (M00067)
